S-adenosylmethioninamine biosynthesis in Amanita thiersii Skay4041

Class: Amine and polyamine biosynthesis. Proteins placed by automatic annotation (unreviewed entries).

Other members. Genes: AMATHDRAFT_57590 (A0A2A9NN62)
